Glycerol degradation via glycerol kinase pathway in Paenibacillus aquistagni

Class: Polyol metabolism. Proteins placed by automatic annotation (unreviewed entries).

Sub-pathway: sn-glycerol 3-phosphate from glycerol
Step 1 of 1: glycerol kinase (EC 2.7.1.30). Genes: glpK (SAMN06295960_3744, A0A1X7LKV5)
  glycerol + ATP = sn-glycerol 3-phosphate + ADP + H(+) [RHEA:21644]

Sub-pathway: glycerone phosphate from sn-glycerol 3-phosphate (anaerobic route)
Step 1 of 1: glycerol-3-phosphate dehydrogenase (EC 1.1.5.3). Genes: SAMN06295960_1383 (A0A1X7J9J7), SAMN06295960_3743 (A0A1X7LKS4)
  a quinone + sn-glycerol 3-phosphate = dihydroxyacetone phosphate + a quinol [RHEA:18977]
